MapMan bin: Protein biosynthesis > ribosome biogenesis > large ribosomal subunit (LSU) > LSU processome > 60S ribosomal subunit cytoplasmic maturation > maturation factor (NSA2)
Species: Panicum hallii
Database: MapMan bin assignment (PLAZA 5.0)
Identifier: 17.1.2.2.3.3
Parent bin: Protein biosynthesis > ribosome biogenesis > large ribosomal subunit (LSU) > LSU processome > 60S ribosomal subunit cytoplasmic maturation

Genes assigned to this bin (2):
- Pahal.2G482600
- Pahal.9G470300
